Organism: Mycetohabitans endofungorum. Proteins placed by automatic annotation (unreviewed entries).

Sub-pathway: phenylpyruvate from prephenate
Step 1 of 1: prephenate dehydratase (EC 4.2.1.51); chorismate mutase (EC 5.4.99.5). Genes: B0O95_101173 (A0A2P5KEF7)
  prephenate + H(+) = 3-phenylpyruvate + CO2 + H2O [RHEA:21648]
  chorismate = prephenate [RHEA:13897]

Pathway: L-phenylalanine biosynthesis (amino-acid biosynthesis) in Mycetohabitans endofungorum.
